Organism: Beta vulgaris subsp. vulgaris
Source: MapMan bin assignment (MapMan store resource 534)

Component (1):
bv3_058460_ccxn

Positioning component (2):
bv9_202210_pgcp, bv7_173810_grhk

MapMan bin: Protein biosynthesis > translation initiation > eIF2A-eIF5B initiator tRNA carrier complex
Identifier: 17.3.3
Parent bin: Protein biosynthesis > translation initiation
Child terms with annotated genes: Protein biosynthesis > translation initiation > eIF2A-eIF5B initiator tRNA carrier complex > component eIF2A (1); Protein biosynthesis > translation initiation > eIF2A-eIF5B initiator tRNA carrier complex > Met-tRNA positioning component eIF5B (2)
